Multi-process regulation > Programmed Cell Death (PCD) system > CPR5-CKI signalling pathway
Erigeron canadensis, MapMan bin assignment (PLAZA 5.0)

Identifier: 27.2.9
Parent bin: Multi-process regulation > Programmed Cell Death (PCD) system
Child terms with annotated genes: Multi-process regulation > Programmed Cell Death (PCD) system > CPR5-CKI signalling pathway > regulatory nucleoporin (CPR5) (1)

Multi-process regulation > Programmed Cell Death (PCD) system > CPR5-CKI signalling pathway > regulatory nucleoporin (CPR5) (1):
ECA238G1011
